Glycolysis in Kribbella steppae

Class: Carbohydrate degradation. Proteins placed by automatic annotation (unreviewed entries).

Sub-pathway: D-glyceraldehyde 3-phosphate and glycerone phosphate from D-glucose
Step 2 of 4: glucose-6-phosphate isomerase (EC 5.3.1.9). Genes: tal (EV652_1129, A0A4R2H3R9), pgi (EV652_106212, A0A4R2HGZ7)
  alpha-D-glucose 6-phosphate = beta-D-fructose 6-phosphate [RHEA:11816]
Step 3 of 4: diphosphate--fructose-6-phosphate 1-phosphotransferase (EC 2.7.1.90). Genes: pfp (EV652_10835, A0A4R2HAY5)
  beta-D-fructose 6-phosphate + diphosphate = beta-D-fructose 1,6-bisphosphate + phosphate + H(+) [RHEA:13613]
Step 4 of 4: fructose-bisphosphate aldolase (EC 4.1.2.13). Genes: EV652_12288 (A0A4R2GWM6)
  beta-D-fructose 1,6-bisphosphate = D-glyceraldehyde 3-phosphate + dihydroxyacetone phosphate [RHEA:14729]

Sub-pathway: D-glyceraldehyde 3-phosphate from glycerone phosphate
Step 1 of 1: triose-phosphate isomerase (EC 5.3.1.1). Genes: tpiA (EV652_106200, A0A4R2HKB8)
  D-glyceraldehyde 3-phosphate = dihydroxyacetone phosphate [RHEA:18585]

Sub-pathway: pyruvate from D-glyceraldehyde 3-phosphate
Step 2 of 5: phosphoglycerate kinase (EC 2.7.2.3). Genes: pgk (EV652_106199, A0A4R2HG96)
  (2R)-3-phosphoglycerate + ATP = (2R)-3-phospho-glyceroyl phosphate + ADP [RHEA:14801]
Step 3 of 5: phosphoglycerate mutase (2,3-diphosphoglycerate-dependent) (EC 5.4.2.11); phosphoglycerate mutase (2,3-diphosphoglycerate-independent) (EC 5.4.2.12). Genes: gpmA (EV652_103261, A0A4R2HQ10)
  (2R)-2-phosphoglycerate = (2R)-3-phosphoglycerate [RHEA:15901]
Step 4 of 5: phosphopyruvate hydratase (EC 4.2.1.11). Genes: eno (EV652_102656, A0A4R2HU77)
  (2R)-2-phosphoglycerate = phosphoenolpyruvate + H2O [RHEA:10164]
Step 5 of 5: pyruvate kinase (EC 2.7.1.40). Genes: EV652_109163 (A0A4R2H8N1)
  pyruvate + ATP = phosphoenolpyruvate + ADP + H(+) [RHEA:18157]
